Organism: Rhizobium rhizogenes K84. Proteins placed by automatic annotation (unreviewed entries).

Member: 3-deoxy-8-phosphooctulonate synthase (EC 2.5.1.55). Genes: kdsA (Arad_2242, B9JEY6)
  D-arabinose 5-phosphate + phosphoenolpyruvate + H2O = 3-deoxy-alpha-D-manno-2-octulosonate-8-phosphate + phosphate [RHEA:14053]

Pathway: lipopolysaccharide biosynthesis (bacterial outer membrane biogenesis) in Rhizobium rhizogenes K84.
